EMBL GEMs Acidithiobacillus ferrivorans SS3: Glycolysis / Gluconeogenesis
Organism: Acidithiobacillus ferrivorans SS3
19 reactions and 30 genes.
The model file names no subsystems; reactions are grouped by the subsystem or pathway that their identifiers have in BiGG, VMH, KEGG or MetaCyc, so a group may be only a fragment of its pathway.

1. Alcohol dehydrogenase (ethanol, NADP) (ALCD2y), EC 1.1.1.1, 1.1.1.184, 1.1.1.2
   Ethanol + NADP+ <=> Acetaldehyde + H+ + NADPH  (cytosol)
   Genes: WP_014028764.1

2. Enolase (ENO), EC 4.2.1.11
   D-Glycerate 2-phosphate <=> H2O + Phosphoenolpyruvate  (cytosol)
   Genes: WP_014028251.1 or WP_014028767.1

3. Pyruvate kinase (PYK), EC 2.7.1.40
   ADP + H+ + Phosphoenolpyruvate => ATP + Pyruvate  (cytosol)
   Genes: WP_014027692.1 or WP_014028852.1 or WP_041648509.1

4. Pyruvate-ferredoxin oxidoreductase (POR_syn), EC 1.2.7.1, 1.2.7.11
   CoA + Pyruvate + 2 Oxidized ferredoxin => Acetyl-CoA + CO2 + H+ + 2 Reduced ferredoxin  (cytosol)

5. Phosphoenolpyruvate synthase (PPS), EC 2.7.9.2
   ATP + H2O + Pyruvate => AMP + 2 H+ + Phosphoenolpyruvate + Phosphate  (cytosol)
   Genes: WP_014029381.1

6. Hexokinase (D-glucose:ATP) (HEX1), EC 2.7.1.2
   ATP + D-Glucose => ADP + D-Glucose 6-phosphate + H+  (cytosol)
   Genes: WP_014027810.1

7. Glucose-6-phosphate isomerase (PGI), EC 5.3.1.9
   D-Glucose 6-phosphate <=> D-Fructose 6-phosphate  (cytosol)
   Genes: WP_014027725.1 or WP_014028245.1

8. Phosphofructokinase (PFK), EC 2.7.1.11
   ATP + D-Fructose 6-phosphate => ADP + D-Fructose 1,6-bisphosphate + H+  (cytosol)
   Genes: WP_014029387.1

9. Fructose-bisphosphate aldolase (FBA), EC 4.1.2.13
   D-Fructose 1,6-bisphosphate <=> Dihydroxyacetone phosphate + Glyceraldehyde 3-phosphate  (cytosol)
   Genes: WP_014027691.1 or WP_014028253.1 or WP_014030433.1

10. Triose-phosphate isomerase (TPI), EC 5.3.1.1
   Dihydroxyacetone phosphate <=> Glyceraldehyde 3-phosphate  (cytosol)
   Genes: WP_014029893.1

11. Glyceraldehyde-3-phosphate dehydrogenase (GAPD), EC 1.2.1.59
   Glyceraldehyde 3-phosphate + NAD+ + Phosphate <=> 3-Phospho-D-glyceroyl phosphate + H+ + NADH  (cytosol)
   Genes: WP_014027694.1 or WP_014028262.1

12. Phosphoglycerate kinase (PGK), EC 2.7.2.3
   3-Phospho-D-glycerate + ATP <=> 3-Phospho-D-glyceroyl phosphate + ADP  (cytosol)
   Genes: WP_014027693.1 or WP_014029893.1

13. Fructose-bisphosphatase (FBP), EC 3.1.3.11
   D-Fructose 1,6-bisphosphate + H2O => D-Fructose 6-phosphate + Phosphate  (cytosol)
   Genes: WP_014027696.1 or WP_014027697.1 or WP_014030172.1

14. Phosphoglycerate mutase (PGM), EC 5.4.2.12
   D-Glycerate 2-phosphate <=> 3-Phospho-D-glycerate  (cytosol)
   Genes: WP_014028393.1 or WP_014029382.1 or WP_014029796.1

15. 1,4-alpha-glucan branching enzyme (glycogen -> bglycogen) (GLBRAN2), EC 2.4.1.18
   Glycogen => Branching glycogen  (cytosol)
   Genes: WP_041650189.1

16. Glycogen debranching enzyme (bglycogen -> glycogen) (GLDBRAN2), EC 2.4.1.18
   Branching glycogen => Glycogen  (cytosol)
   Genes: WP_014028079.1

17. Glycogen phosphorylase (GLCP)
   Glycogen + Phosphate => D-Glucose 1-phosphate  (cytosol)
   Genes: WP_014028394.1 or WP_014029392.1 or WP_041650189.1

18. Glucose-1-phosphate adenylyltransferase (GLGC), EC 2.7.7.27
   ATP + D-Glucose 1-phosphate + H+ => ADPglucose + Diphosphate  (cytosol)
   Genes: WP_014027813.1

19. Glycogen synthase (ADPGlc) (GLCS1), EC 2.4.1.21
   ADPglucose => ADP + Glycogen + H+  (cytosol)
   Genes: WP_014028054.1

Genes: WP_014028764.1, WP_014028251.1, WP_014028767.1, WP_014027691.1, WP_014028253.1, WP_014030433.1, WP_014027696.1, WP_014027697.1, WP_014030172.1, WP_014027694.1, WP_014028262.1, WP_041650189.1, WP_014028394.1, WP_014029392.1, WP_014028054.1, WP_014028079.1, WP_014027813.1, WP_014027810.1, WP_014029387.1, WP_014027725.1, WP_014028245.1, WP_014027693.1, WP_014029893.1, WP_014028393.1, WP_014029382.1, WP_014029796.1, WP_014029381.1, WP_014027692.1, WP_014028852.1, WP_041648509.1